Clusters of the STRING functional association network
Organism: Aegilops tauschii

Histone-like transcription factor (CBF/NF-Y) and archaeal histone, and Nuclear transcription factor Y subunit A: A0A452XDN0 (Uncharacterized protein); A0A452Z3X1 (HTH myb-type domain-containing protein); A0A452ZAF7 (CBFD_NFYB_HMF domain-containing protein); A0A452ZMR2 (CBFD_NFYB_HMF domain-containing protein); A0A452ZMR8 (CBFD_NFYB_HMF domain-containing protein); A0A452ZMW7 (CBFD_NFYB_HMF domain-containing protein); A0A452ZZ41 (CBFD_NFYB_HMF domain-containing protein); A0A453B4L9 (Uncharacterized protein); A0A453B4T7 (CBFD_NFYB_HMF domain-containing protein); A0A453CB31 (Uncharacterized protein); A0A453CDJ6 (CBFD_NFYB_HMF domain-containing protein); A0A453CJ84 (GATA-type domain-containing protein); A0A453E4U0 (CBFD_NFYB_HMF domain-containing protein); A0A453E827 (CBFD_NFYB_HMF domain-containing protein); A0A453FVG1 (CBFD_NFYB_HMF domain-containing protein); A0A453GH03 (CBFD_NFYB_HMF domain-containing protein); A0A453GHC9 (CBFD_NFYB_HMF domain-containing protein); A0A453H506 (Uncharacterized protein); A0A453HJ59 (GATA-type domain-containing protein); A0A453IHQ7 (CBFD_NFYB_HMF domain-containing protein); A0A453IVW8 (Uncharacterized protein); A0A453JJ93 (Uncharacterized protein); A0A453JKN1 (Uncharacterized protein); A0A453JNE0 (Uncharacterized protein); A0A453K7M9 (Uncharacterized protein); A0A453KHS8 (Uncharacterized protein); A0A453L300 (CBFD_NFYB_HMF domain-containing protein); A0A453LQ87 (Uncharacterized protein); A0A453MLZ2 (CBFD_NFYB_HMF domain-containing protein); A0A453NJM2 (Uncharacterized protein); A0A453NKE3 (CBFD_NFYB_HMF domain-containing protein); A0A453NSE2 (GATA-type domain-containing protein); A0A453P2I8 (Uncharacterized protein); A0A453PGF6 (CBFD_NFYB_HMF domain-containing protein); A0A453PGF9 (CBFD_NFYB_HMF domain-containing protein); A0A453PRB4 (Uncharacterized protein); A0A453R961 (Uncharacterized protein); A0A453RCD7 (Uncharacterized protein); A0A453RCF7 (CBFD_NFYB_HMF domain-containing protein); A0A453RCK6 (CBFD_NFYB_HMF domain-containing protein); A0A453RCT8 (CBFD_NFYB_HMF domain-containing protein); A0A453RHW7 (CBFD_NFYB_HMF domain-containing protein); A0A453S9J2 (CBFD_NFYB_HMF domain-containing protein); A0A453SCL7 (GATA-type domain-containing protein); A0A453SJY7 (Uncharacterized protein); A0A453SZG0 (CBFD_NFYB_HMF domain-containing protein); A0A453SZI6 (CBFD_NFYB_HMF domain-containing protein); A0A453SZL3 (CBFD_NFYB_HMF domain-containing protein); A0A453SZP9 (CBFD_NFYB_HMF domain-containing protein); A0A453T386 (Uncharacterized protein); A0A453T5N9 (Two-component response regulator)
Histone-like transcription factor (CBF/NF-Y) and archaeal histone, and Nuclear transcription factor Y subunit A: A0A452Z3X1 (HTH myb-type domain-containing protein); A0A452ZAF7 (CBFD_NFYB_HMF domain-containing protein); A0A452ZMR2 (CBFD_NFYB_HMF domain-containing protein); A0A452ZMR8 (CBFD_NFYB_HMF domain-containing protein); A0A452ZMW7 (CBFD_NFYB_HMF domain-containing protein); A0A452ZZ41 (CBFD_NFYB_HMF domain-containing protein); A0A453B4L9 (Uncharacterized protein); A0A453B4T7 (CBFD_NFYB_HMF domain-containing protein); A0A453CB31 (Uncharacterized protein); A0A453CDJ6 (CBFD_NFYB_HMF domain-containing protein); A0A453CJ84 (GATA-type domain-containing protein); A0A453E4U0 (CBFD_NFYB_HMF domain-containing protein); A0A453E827 (CBFD_NFYB_HMF domain-containing protein); A0A453FVG1 (CBFD_NFYB_HMF domain-containing protein); A0A453GH03 (CBFD_NFYB_HMF domain-containing protein); A0A453GHC9 (CBFD_NFYB_HMF domain-containing protein); A0A453H506 (Uncharacterized protein); A0A453HJ59 (GATA-type domain-containing protein); A0A453IHQ7 (CBFD_NFYB_HMF domain-containing protein); A0A453IVW8 (Uncharacterized protein); A0A453JJ93 (Uncharacterized protein); A0A453JKN1 (Uncharacterized protein); A0A453JNE0 (Uncharacterized protein); A0A453K7M9 (Uncharacterized protein); A0A453L300 (CBFD_NFYB_HMF domain-containing protein); A0A453LQ87 (Uncharacterized protein); A0A453MLZ2 (CBFD_NFYB_HMF domain-containing protein); A0A453NJM2 (Uncharacterized protein); A0A453NKE3 (CBFD_NFYB_HMF domain-containing protein); A0A453NSE2 (GATA-type domain-containing protein); A0A453P2I8 (Uncharacterized protein); A0A453PGF6 (CBFD_NFYB_HMF domain-containing protein); A0A453PGF9 (CBFD_NFYB_HMF domain-containing protein); A0A453PRB4 (Uncharacterized protein); A0A453RCD7 (Uncharacterized protein); A0A453RCF7 (CBFD_NFYB_HMF domain-containing protein); A0A453RCK6 (CBFD_NFYB_HMF domain-containing protein); A0A453RCT8 (CBFD_NFYB_HMF domain-containing protein); A0A453RHW7 (CBFD_NFYB_HMF domain-containing protein); A0A453S9J2 (CBFD_NFYB_HMF domain-containing protein); A0A453SCL7 (GATA-type domain-containing protein); A0A453SZG0 (CBFD_NFYB_HMF domain-containing protein); A0A453SZI6 (CBFD_NFYB_HMF domain-containing protein); A0A453SZL3 (CBFD_NFYB_HMF domain-containing protein); A0A453SZP9 (CBFD_NFYB_HMF domain-containing protein); A0A453T386 (Uncharacterized protein)
Histone-like transcription factor (CBF/NF-Y) and archaeal histone, and Nuclear transcription factor Y subunit A: A0A452Z3X1 (HTH myb-type domain-containing protein); A0A452ZAF7 (CBFD_NFYB_HMF domain-containing protein); A0A452ZMR2 (CBFD_NFYB_HMF domain-containing protein); A0A452ZMR8 (CBFD_NFYB_HMF domain-containing protein); A0A452ZMW7 (CBFD_NFYB_HMF domain-containing protein); A0A452ZZ41 (CBFD_NFYB_HMF domain-containing protein); A0A453B4L9 (Uncharacterized protein); A0A453B4T7 (CBFD_NFYB_HMF domain-containing protein); A0A453CB31 (Uncharacterized protein); A0A453CDJ6 (CBFD_NFYB_HMF domain-containing protein); A0A453E4U0 (CBFD_NFYB_HMF domain-containing protein); A0A453E827 (CBFD_NFYB_HMF domain-containing protein); A0A453FVG1 (CBFD_NFYB_HMF domain-containing protein); A0A453GH03 (CBFD_NFYB_HMF domain-containing protein); A0A453GHC9 (CBFD_NFYB_HMF domain-containing protein); A0A453H506 (Uncharacterized protein); A0A453IHQ7 (CBFD_NFYB_HMF domain-containing protein); A0A453IVW8 (Uncharacterized protein); A0A453JKN1 (Uncharacterized protein); A0A453JNE0 (Uncharacterized protein); A0A453L300 (CBFD_NFYB_HMF domain-containing protein); A0A453LQ87 (Uncharacterized protein); A0A453MLZ2 (CBFD_NFYB_HMF domain-containing protein); A0A453NJM2 (Uncharacterized protein); A0A453NKE3 (CBFD_NFYB_HMF domain-containing protein); A0A453P2I8 (Uncharacterized protein); A0A453PGF6 (CBFD_NFYB_HMF domain-containing protein); A0A453PGF9 (CBFD_NFYB_HMF domain-containing protein); A0A453PRB4 (Uncharacterized protein); A0A453RCD7 (Uncharacterized protein); A0A453RCF7 (CBFD_NFYB_HMF domain-containing protein); A0A453RCK6 (CBFD_NFYB_HMF domain-containing protein); A0A453RCT8 (CBFD_NFYB_HMF domain-containing protein); A0A453RHW7 (CBFD_NFYB_HMF domain-containing protein); A0A453S9J2 (CBFD_NFYB_HMF domain-containing protein); A0A453SZG0 (CBFD_NFYB_HMF domain-containing protein); A0A453SZI6 (CBFD_NFYB_HMF domain-containing protein); A0A453SZL3 (CBFD_NFYB_HMF domain-containing protein); A0A453SZP9 (CBFD_NFYB_HMF domain-containing protein); A0A453T386 (Uncharacterized protein)
Histone-like transcription factor (CBF/NF-Y) and archaeal histone, and Nuclear transcription factor Y subunit A: A0A452ZAF7 (CBFD_NFYB_HMF domain-containing protein); A0A452ZMR2 (CBFD_NFYB_HMF domain-containing protein); A0A452ZMR8 (CBFD_NFYB_HMF domain-containing protein); A0A452ZZ41 (CBFD_NFYB_HMF domain-containing protein); A0A453B4L9 (Uncharacterized protein); A0A453B4T7 (CBFD_NFYB_HMF domain-containing protein); A0A453CDJ6 (CBFD_NFYB_HMF domain-containing protein); A0A453E4U0 (CBFD_NFYB_HMF domain-containing protein); A0A453E827 (CBFD_NFYB_HMF domain-containing protein); A0A453FVG1 (CBFD_NFYB_HMF domain-containing protein); A0A453GH03 (CBFD_NFYB_HMF domain-containing protein); A0A453GHC9 (CBFD_NFYB_HMF domain-containing protein); A0A453H506 (Uncharacterized protein); A0A453IHQ7 (CBFD_NFYB_HMF domain-containing protein); A0A453IVW8 (Uncharacterized protein); A0A453JKN1 (Uncharacterized protein); A0A453JNE0 (Uncharacterized protein); A0A453L300 (CBFD_NFYB_HMF domain-containing protein); A0A453LQ87 (Uncharacterized protein); A0A453MLZ2 (CBFD_NFYB_HMF domain-containing protein); A0A453NKE3 (CBFD_NFYB_HMF domain-containing protein); A0A453PGF6 (CBFD_NFYB_HMF domain-containing protein); A0A453PGF9 (CBFD_NFYB_HMF domain-containing protein); A0A453PRB4 (Uncharacterized protein); A0A453RCD7 (Uncharacterized protein); A0A453RCF7 (CBFD_NFYB_HMF domain-containing protein); A0A453RCK6 (CBFD_NFYB_HMF domain-containing protein); A0A453RCT8 (CBFD_NFYB_HMF domain-containing protein); A0A453RHW7 (CBFD_NFYB_HMF domain-containing protein); A0A453S9J2 (CBFD_NFYB_HMF domain-containing protein); A0A453SZG0 (CBFD_NFYB_HMF domain-containing protein); A0A453SZI6 (CBFD_NFYB_HMF domain-containing protein); A0A453SZL3 (CBFD_NFYB_HMF domain-containing protein); A0A453SZP9 (CBFD_NFYB_HMF domain-containing protein); A0A453T386 (Uncharacterized protein)
Histone-like transcription factor (CBF/NF-Y) and archaeal histone, and Nuclear transcription factor Y subunit A: A0A452ZAF7 (CBFD_NFYB_HMF domain-containing protein); A0A452ZMR2 (CBFD_NFYB_HMF domain-containing protein); A0A452ZMR8 (CBFD_NFYB_HMF domain-containing protein); A0A453B4L9 (Uncharacterized protein); A0A453B4T7 (CBFD_NFYB_HMF domain-containing protein); A0A453E827 (CBFD_NFYB_HMF domain-containing protein); A0A453FVG1 (CBFD_NFYB_HMF domain-containing protein); A0A453GH03 (CBFD_NFYB_HMF domain-containing protein); A0A453GHC9 (CBFD_NFYB_HMF domain-containing protein); A0A453H506 (Uncharacterized protein); A0A453IHQ7 (CBFD_NFYB_HMF domain-containing protein); A0A453IVW8 (Uncharacterized protein); A0A453JKN1 (Uncharacterized protein); A0A453JNE0 (Uncharacterized protein); A0A453L300 (CBFD_NFYB_HMF domain-containing protein); A0A453LQ87 (Uncharacterized protein); A0A453NKE3 (CBFD_NFYB_HMF domain-containing protein); A0A453PGF6 (CBFD_NFYB_HMF domain-containing protein); A0A453PGF9 (CBFD_NFYB_HMF domain-containing protein); A0A453PRB4 (Uncharacterized protein); A0A453RCF7 (CBFD_NFYB_HMF domain-containing protein); A0A453RCK6 (CBFD_NFYB_HMF domain-containing protein); A0A453RCT8 (CBFD_NFYB_HMF domain-containing protein); A0A453S9J2 (CBFD_NFYB_HMF domain-containing protein); A0A453SZG0 (CBFD_NFYB_HMF domain-containing protein); A0A453SZI6 (CBFD_NFYB_HMF domain-containing protein); A0A453SZL3 (CBFD_NFYB_HMF domain-containing protein); A0A453SZP9 (CBFD_NFYB_HMF domain-containing protein)
Tuberculosis, and Histone-like transcription factor (CBF/NF-Y) and archaeal histone: A0A452ZAF7 (CBFD_NFYB_HMF domain-containing protein); A0A452ZMR8 (CBFD_NFYB_HMF domain-containing protein); A0A453B4L9 (Uncharacterized protein); A0A453B4T7 (CBFD_NFYB_HMF domain-containing protein); A0A453E827 (CBFD_NFYB_HMF domain-containing protein); A0A453GH03 (CBFD_NFYB_HMF domain-containing protein); A0A453H506 (Uncharacterized protein); A0A453IHQ7 (CBFD_NFYB_HMF domain-containing protein); A0A453IVW8 (Uncharacterized protein); A0A453JKN1 (Uncharacterized protein); A0A453JNE0 (Uncharacterized protein); A0A453L300 (CBFD_NFYB_HMF domain-containing protein); A0A453PGF6 (CBFD_NFYB_HMF domain-containing protein); A0A453PGF9 (CBFD_NFYB_HMF domain-containing protein); A0A453RCK6 (CBFD_NFYB_HMF domain-containing protein); A0A453RCT8 (CBFD_NFYB_HMF domain-containing protein); A0A453S9J2 (CBFD_NFYB_HMF domain-containing protein); A0A453SZG0 (CBFD_NFYB_HMF domain-containing protein); A0A453SZI6 (CBFD_NFYB_HMF domain-containing protein); A0A453SZL3 (CBFD_NFYB_HMF domain-containing protein)
Tuberculosis, and Histone-like transcription factor (CBF/NF-Y) and archaeal histone: A0A452ZAF7 (CBFD_NFYB_HMF domain-containing protein); A0A453B4L9 (Uncharacterized protein); A0A453B4T7 (CBFD_NFYB_HMF domain-containing protein); A0A453E827 (CBFD_NFYB_HMF domain-containing protein); A0A453GH03 (CBFD_NFYB_HMF domain-containing protein); A0A453H506 (Uncharacterized protein); A0A453IVW8 (Uncharacterized protein); A0A453JKN1 (Uncharacterized protein); A0A453L300 (CBFD_NFYB_HMF domain-containing protein); A0A453RCK6 (CBFD_NFYB_HMF domain-containing protein); A0A453RCT8 (CBFD_NFYB_HMF domain-containing protein); A0A453S9J2 (CBFD_NFYB_HMF domain-containing protein); A0A453SZG0 (CBFD_NFYB_HMF domain-containing protein); A0A453SZI6 (CBFD_NFYB_HMF domain-containing protein); A0A453SZL3 (CBFD_NFYB_HMF domain-containing protein)
CCAAT-binding factor, conserved site, and Histone-like transcription factor (CBF/NF-Y) and archaeal histone: A0A452ZAF7 (CBFD_NFYB_HMF domain-containing protein); A0A453B4L9 (Uncharacterized protein); A0A453E827 (CBFD_NFYB_HMF domain-containing protein); A0A453H506 (Uncharacterized protein); A0A453RCK6 (CBFD_NFYB_HMF domain-containing protein); A0A453SZI6 (CBFD_NFYB_HMF domain-containing protein); A0A453SZL3 (CBFD_NFYB_HMF domain-containing protein)
CCAAT-binding factor, conserved site, and Transcription factor, NFYB/HAP3, conserved site: A0A453B4T7 (CBFD_NFYB_HMF domain-containing protein); A0A453GH03 (CBFD_NFYB_HMF domain-containing protein); A0A453IVW8 (Uncharacterized protein); A0A453JKN1 (Uncharacterized protein); A0A453L300 (CBFD_NFYB_HMF domain-containing protein); A0A453SZG0 (CBFD_NFYB_HMF domain-containing protein)
CCAAT-Binding transcription Factor, and Transcription factor, NFYB/HAP3, conserved site: A0A453FVG1 (CBFD_NFYB_HMF domain-containing protein); A0A453LQ87 (Uncharacterized protein); A0A453NKE3 (CBFD_NFYB_HMF domain-containing protein); A0A453PRB4 (Uncharacterized protein); A0A453RCF7 (CBFD_NFYB_HMF domain-containing protein); A0A453SZP9 (CBFD_NFYB_HMF domain-containing protein)
GTP cyclohydrolase II, and Riboflavin biosynthesis protein RibD: A0A452Z9U5 (GTP_cyclohydro2 domain-containing protein); A0A453CBB5 (6,7-dimethyl-8-ribityllumazine synthase); A0A453J7G6 (CMP/dCMP-type deaminase domain-containing protein); A0A453NYY4 (GTP_cyclohydro2 domain-containing protein); A0A453Q2T8 (CMP/dCMP-type deaminase domain-containing protein); A0A453SNT6 (GTP_cyclohydro2 domain-containing protein)
Transcription factor, TCP, and Zinc finger protein CONSTANS-like: A0A453CGU7 (TCP domain-containing protein); A0A453CNK5 (Uncharacterized protein); A0A453FWZ0 (HTH myb-type domain-containing protein); A0A453JAJ1 (CCT domain-containing protein); A0A453JAN1 (CCT domain-containing protein); A0A453KFK6 (CCT domain-containing protein); A0A453ME38 (TCP domain-containing protein); A0A453P5B1 (TCP domain-containing protein); A0A453Q6Q9 (TCP domain-containing protein); A0A453R2H9 (Uncharacterized protein)
Transcription factor, TCP: A0A453CGU7 (TCP domain-containing protein); A0A453ME38 (TCP domain-containing protein); A0A453P5B1 (TCP domain-containing protein); A0A453Q6Q9 (TCP domain-containing protein); A0A453R2H9 (Uncharacterized protein)
Uncharacterized protein At4g26450-like, and FHY3/FAR1 family: A0A452Y673 (SWIM-type domain-containing protein); A0A453A7X8 (Uncharacterized protein); A0A453ACJ6 (Uncharacterized protein); A0A453DKG9 (Uncharacterized protein); A0A453GSL7 (Uncharacterized protein); A0A453I3L3 (SWIM-type domain-containing protein)
Zinc finger binding to DNA consensus sequence [AT]GATA[AG], and Homeobox-leucine zipper protein GLABRA2/ANL2/PDF2/ATML1-like: A0A452YCE9 (GATA-type domain-containing protein); A0A452ZKR5 (GATA-type domain-containing protein); A0A453E986 (Homeobox domain-containing protein); A0A453FJW4 (Uncharacterized protein); A0A453PZJ2 (GATA-type domain-containing protein)
Mixed, incl. Transcription factor PIF1-like, basic helix-loop-helix domain, and B-Box-type zinc finger: A0A452XWM6 (Uncharacterized protein); A0A452XXN1 (BHLH domain-containing protein); A0A453A5E5 (Uncharacterized protein); A0A453AIY7 (CCT domain-containing protein); A0A453CAF4 (Uncharacterized protein); A0A453CYX7 (BHLH domain-containing protein); A0A453E8G6 (Uncharacterized protein); A0A453F4K9 (GRAS domain-containing protein); A0A453GWC2 (HTH myb-type domain-containing protein); A0A453H7A5 (Uncharacterized protein); A0A453H8S4 (Phytochrome); A0A453HN52 (Uncharacterized protein); A0A453I867 (Phytochrome); A0A453IBW2 (Uncharacterized protein); A0A453J1F4 (BHLH domain-containing protein); A0A453JPS0 (BHLH domain-containing protein); A0A453LDZ5 (Uncharacterized protein); A0A453LEJ3 (Uncharacterized protein); A0A453LQC8 (BHLH domain-containing protein); A0A453LZ79 (BHLH domain-containing protein); A0A453NC05 (PAS domain-containing protein); A0A453P1M4 (Uncharacterized protein); A0A453P3M7 (Uncharacterized protein); A0A453PIN6 (Uncharacterized protein); A0A453RNK2 (Uncharacterized protein); A0A453SRN9 (Uncharacterized protein); A0A453SZT4 (Uncharacterized protein); A0A453T203 (B box-type domain-containing protein)
Mixed, incl. Transcription factor PIF1-like, basic helix-loop-helix domain, and PAS domain: A0A452XXN1 (BHLH domain-containing protein); A0A453A5E5 (Uncharacterized protein); A0A453AIY7 (CCT domain-containing protein); A0A453CYX7 (BHLH domain-containing protein); A0A453E8G6 (Uncharacterized protein); A0A453F4K9 (GRAS domain-containing protein); A0A453GWC2 (HTH myb-type domain-containing protein); A0A453H8S4 (Phytochrome); A0A453HN52 (Uncharacterized protein); A0A453I867 (Phytochrome); A0A453IBW2 (Uncharacterized protein); A0A453J1F4 (BHLH domain-containing protein); A0A453JPS0 (BHLH domain-containing protein); A0A453LEJ3 (Uncharacterized protein); A0A453LQC8 (BHLH domain-containing protein); A0A453LZ79 (BHLH domain-containing protein); A0A453NC05 (PAS domain-containing protein); A0A453P3M7 (Uncharacterized protein); A0A453SRN9 (Uncharacterized protein); A0A453SZT4 (Uncharacterized protein)
Transcription factor PIF1-like, basic helix-loop-helix domain, and PAS fold: A0A452XXN1 (BHLH domain-containing protein); A0A453A5E5 (Uncharacterized protein); A0A453CYX7 (BHLH domain-containing protein); A0A453F4K9 (GRAS domain-containing protein); A0A453H8S4 (Phytochrome); A0A453I867 (Phytochrome); A0A453J1F4 (BHLH domain-containing protein); A0A453JPS0 (BHLH domain-containing protein); A0A453LQC8 (BHLH domain-containing protein); A0A453LZ79 (BHLH domain-containing protein); A0A453SZT4 (Uncharacterized protein)
PAS fold, and Transcription factor PIF1-like, basic helix-loop-helix domain: A0A452XXN1 (BHLH domain-containing protein); A0A453A5E5 (Uncharacterized protein); A0A453H8S4 (Phytochrome); A0A453I867 (Phytochrome); A0A453JPS0 (BHLH domain-containing protein); A0A453LZ79 (BHLH domain-containing protein)
Mixed, incl. Domain of unknown function DUF4218, and Dihydropteroate synthase-like: A0A452ZNT8 (DUF4218 domain-containing protein); A0A452ZXB4 (Uncharacterized protein); A0A453EI10 (PNP_UDP_1 domain-containing protein); A0A453KBR6 (Alpha-L-AF_C domain-containing protein); A0A453KLW7 (Uncharacterized protein); A0A453NB69 (DUF4218 domain-containing protein); A0A453NW29 (Uncharacterized protein); A0A453P172 (Uncharacterized protein); A0A453Q3I7 (TPR_REGION domain-containing protein); A0A453QBL1 (Uncharacterized protein); A0A453QHY0 (Uncharacterized protein)
Mixed, incl. Alpha-L-arabinofuranosidase C-terminus, and ABC transporter: A0A452ZXB4 (Uncharacterized protein); A0A453KBR6 (Alpha-L-AF_C domain-containing protein); A0A453KLW7 (Uncharacterized protein); A0A453NW29 (Uncharacterized protein); A0A453Q3I7 (TPR_REGION domain-containing protein); A0A453QHY0 (Uncharacterized protein)
Two-component response regulator ARR-like, and PAS domain: A0A453AIY7 (CCT domain-containing protein); A0A453E8G6 (Uncharacterized protein); A0A453HN52 (Uncharacterized protein); A0A453IBW2 (Uncharacterized protein); A0A453LEJ3 (Uncharacterized protein); A0A453NC05 (PAS domain-containing protein); A0A453P3M7 (Uncharacterized protein); A0A453SRN9 (Uncharacterized protein)
B-Box-type zinc finger: A0A453H7A5 (Uncharacterized protein); A0A453LDZ5 (Uncharacterized protein); A0A453P1M4 (Uncharacterized protein); A0A453RNK2 (Uncharacterized protein); A0A453T203 (B box-type domain-containing protein)
CCT domain, and Transcription activator GLK1/2-like: A0A452YCY5 (CCT domain-containing protein); A0A452YW43 (CCT domain-containing protein); A0A452ZAY2 (CCT domain-containing protein); A0A453A5L1 (CCT domain-containing protein); A0A453A5L5 (CCT domain-containing protein); A0A453ARR3 (Uncharacterized protein); A0A453CM19 (SANT domain-containing protein); A0A453EA49 (HTH myb-type domain-containing protein); A0A453EK25 (HTH myb-type domain-containing protein); A0A453GPN5 (Peptidase A1 domain-containing protein); A0A453HS49 (CCT domain-containing protein); A0A453IE65 (Peptidase A1 domain-containing protein); A0A453J506 (CCT domain-containing protein); A0A453NBM2 (CCT domain-containing protein); A0A453PF20 (Peptidase A1 domain-containing protein); A0A453PHN1 (Uncharacterized protein); A0A453PM80 (CAAD domain-containing protein); A0A453QGR2 (Peptidase A1 domain-containing protein); A0A453RAX3 (Uncharacterized protein); A0A453SAK8 (HTH myb-type domain-containing protein); A0A453SY78 (HTH myb-type domain-containing protein)
CCT domain, and Transcription activator GLK1/2-like: A0A452YCY5 (CCT domain-containing protein); A0A452ZAY2 (CCT domain-containing protein); A0A453A5L1 (CCT domain-containing protein); A0A453A5L5 (CCT domain-containing protein); A0A453EA49 (HTH myb-type domain-containing protein); A0A453EK25 (HTH myb-type domain-containing protein); A0A453GPN5 (Peptidase A1 domain-containing protein); A0A453HS49 (CCT domain-containing protein); A0A453IE65 (Peptidase A1 domain-containing protein); A0A453NBM2 (CCT domain-containing protein); A0A453PHN1 (Uncharacterized protein); A0A453QGR2 (Peptidase A1 domain-containing protein); A0A453RAX3 (Uncharacterized protein); A0A453SAK8 (HTH myb-type domain-containing protein)
CCT domain, and Transcription activator GLK1/2-like: A0A453A5L1 (CCT domain-containing protein); A0A453A5L5 (CCT domain-containing protein); A0A453GPN5 (Peptidase A1 domain-containing protein); A0A453HS49 (CCT domain-containing protein); A0A453NBM2 (CCT domain-containing protein); A0A453PHN1 (Uncharacterized protein); A0A453RAX3 (Uncharacterized protein); A0A453SAK8 (HTH myb-type domain-containing protein)
Myb family transcription factor MPH1/MOF1, and Cyanobacterial aminoacyl-tRNA synthetase, CAAD domain: A0A452YW43 (CCT domain-containing protein); A0A453ARR3 (Uncharacterized protein); A0A453CM19 (SANT domain-containing protein); A0A453PM80 (CAAD domain-containing protein); A0A453SY78 (HTH myb-type domain-containing protein)
Mixed, incl. Zinc finger binding to DNA consensus sequence [AT]GATA[AG]: A0A452YWE4 (GATA transcription factor); A0A453JAD1 (GATA transcription factor); A0A453T256 (Uncharacterized protein); A0A453T261 (Uncharacterized protein); A0A453T2D8 (Uncharacterized protein)
Domain of unknown function DUF4218, and Dihydropteroate synthase-like: A0A452ZNT8 (DUF4218 domain-containing protein); A0A453EI10 (PNP_UDP_1 domain-containing protein); A0A453NB69 (DUF4218 domain-containing protein); A0A453P172 (Uncharacterized protein); A0A453QBL1 (Uncharacterized protein)
FHY3/FAR1 family, and Domain of unknown function DUF641, plant: A0A452XG73 (MULE domain-containing protein); A0A452XH27 (SWIM-type domain-containing protein); A0A452XMA0 (SWIM-type domain-containing protein); A0A452YG79 (SWIM-type domain-containing protein); A0A452YIN9 (Uncharacterized protein); A0A452Z3H2 (GUB_WAK_bind domain-containing protein); A0A452Z5Q3 (MULE domain-containing protein); A0A452ZFE6 (Uncharacterized protein); A0A452ZGX5 (SWIM-type domain-containing protein); A0A452ZUN0 (Uncharacterized protein); A0A453AEW5 (Uncharacterized protein); A0A453AXI2 (Uncharacterized protein); A0A453B105 (SWIM-type domain-containing protein); A0A453B6D3 (Uncharacterized protein); A0A453B7U4 (SWIM-type domain-containing protein); A0A453BJQ5 (SWIM-type domain-containing protein); A0A453BKQ5 (SWIM-type domain-containing protein); A0A453C1T1 (SWIM-type domain-containing protein); A0A453CFJ1 (MULE domain-containing protein); A0A453DF95 (Uncharacterized protein); A0A453F3M6 (Uncharacterized protein); A0A453G6T1 (SWIM-type domain-containing protein); A0A453G867 (Uncharacterized protein); A0A453GCJ0 (MULE domain-containing protein); A0A453GLE9 (Uncharacterized protein); A0A453GMI0 (FAR1 domain-containing protein); A0A453HKV6 (Uncharacterized protein); A0A453HN36 (MULE domain-containing protein); A0A453HRU3 (DUF641 domain-containing protein); A0A453I2R7 (Uncharacterized protein); A0A453IBT4 (Uncharacterized protein); A0A453ITT3 (SWIM-type domain-containing protein); A0A453IZB6 (Uncharacterized protein); A0A453J024 (FAR1 domain-containing protein); A0A453J0Z8 (MULE domain-containing protein); A0A453J9W0 (MULE domain-containing protein); A0A453LIT6 (SWIM-type domain-containing protein); A0A453LJ49 (Uncharacterized protein); A0A453MVW8 (SWIM-type domain-containing protein); A0A453NND2 (MULE domain-containing protein); A0A453NRX2 (DUF641 domain-containing protein); A0A453NYH8 (Uncharacterized protein); A0A453PCX0 (Uncharacterized protein); A0A453PYR5 (SWIM-type domain-containing protein); A0A453Q466 (SWIM-type domain-containing protein); A0A453Q9A8 (Uncharacterized protein); A0A453QFC1 (MULE domain-containing protein); A0A453R383 (SWIM-type domain-containing protein); A0A453RFA3 (MULE domain-containing protein); A0A453SB80 (SWIM-type domain-containing protein); A0A453SDN4 (ZnF_PMZ domain-containing protein); A0A453SG55 (MULE domain-containing protein); A0A453SQ09 (SWIM-type domain-containing protein); A0A453SR92 (SWIM-type domain-containing protein); A0A453SSP9 (Uncharacterized protein); A0A453SZJ1 (Uncharacterized protein)
